A KEGG organism pathway
Organism: Komagataeibacter xylinus (Prokaryotes > Bacteria > Alphaproteobacteria > Komagataeibacter)
Derived from the reference map by orthology, which does not show that the pathway is active here.

Reactions:
* Chloroacetaldehyde => Chloroacetic acid. Chloroacetaldehyde + NAD+ + H2O <=> Chloroacetic acid + NADH + H+ (R05286, EC 1.2.1.3). Catalysed by aldehyde dehydrogenase (NAD+): H845_1157.
* trans-3-Chloro-2-propene-1-ol => trans-3-Chloroallyl aldehyde. trans-3-Chloro-2-propene-1-ol + NAD+ <=> trans-3-Chloroallyl aldehyde + NADH + H+ (R05233, EC 1.1.1.1). Catalysed by S-(hydroxymethyl)glutathione dehydrogenase / alcohol dehydrogenase: H845_3481, H845_1787; alcohol dehydrogenase, propanol-preferring: H845_2836, H845_1872.
* trans-3-Chloroallyl aldehyde => trans-3-Chloroacrylic acid. trans-3-Chloroallyl aldehyde + H2O <=> trans-3-Chloroacrylic acid + 2 H+ (R05237, EC 1.2.1.3). Catalysed by aldehyde dehydrogenase (NAD+): H845_1157.
* cis-3-Chloro-2-propene-1-ol => cis-3-Chloroallyl aldehyde. cis-3-Chloro-2-propene-1-ol + NAD+ <=> cis-3-Chloroallyl aldehyde + NADH + H+ (R05234, EC 1.1.1.1). Catalysed by S-(hydroxymethyl)glutathione dehydrogenase / alcohol dehydrogenase: H845_3481, H845_1787; alcohol dehydrogenase, propanol-preferring: H845_2836, H845_1872.
* cis-3-Chloroallyl aldehyde => cis-3-Chloroacrylic acid. cis-3-Chloroallyl aldehyde + H2O <=> cis-3-Chloroacrylic acid + 2 H+ (R05238, EC 1.2.1.3). Catalysed by aldehyde dehydrogenase (NAD+): H845_1157.

The pathway described above: Chloroalkane and chloroalkene degradation - Komagataeibacter xylinus
KEGG pathway gxl00625
Class: Metabolism > Xenobiotics biodegradation and metabolism
